A KEGG organism pathway
Organism: Hydrogenobaculum sp. Y04AAS1 (Prokaryotes > Bacteria > Aquificota > Hydrogenobaculum)
Genes are placed on KEGG's reference pathway by orthology. The organism may not use every step.

Reaction sequence 1 (genes listed for only part of it):
1. 3-Phospho-D-glycerate => 3-Phosphonooxypyruvate. 3-Phospho-D-glycerate + NAD+ <=> 3-Phosphonooxypyruvate + NADH + H+ (R01513, EC 1.1.1.95). Catalysed by D-3-phosphoglycerate dehydrogenase / 2-oxoglutarate reductase: HY04AAS1_0786.
2. 3-Phosphonooxypyruvate => O-Phospho-L-serine. Reaction R04173. No gene is listed for this step.
3. O-Phospho-L-serine => L-Serine. O-Phospho-L-serine + H2O <=> L-Serine + Orthophosphate (R00582, EC 3.1.3.3). Catalysed by phosphoserine phosphatase: HY04AAS1_0968, HY04AAS1_1617.

Further reactions:
  Glycine => L-Serine. 5,10-Methylenetetrahydrofolate + Glycine + H2O <=> Tetrahydrofolate + L-Serine (R00945, EC 2.1.2.1). Catalysed by glycine hydroxymethyltransferase: HY04AAS1_0499.
  2-Phospho-D-glycerate <=> Phosphoenolpyruvate. 2-Phospho-D-glycerate <=> Phosphoenolpyruvate + H2O (R00658, EC 4.2.1.11). Catalysed by enolase 1/2/3: HY04AAS1_1253.
  Oxaloacetate => (S)-Malate. (S)-Malate + NAD+ <=> Oxaloacetate + NADH + H+ (R00342, EC 1.1.1.37). Catalysed by malate dehydrogenase: HY04AAS1_0605.
  Acetate <=> Acetyl-CoA. ATP + Acetate + CoA <=> AMP + Diphosphate + Acetyl-CoA (R00235, EC 6.2.1.1). Catalysed by acetyl-CoA synthetase: HY04AAS1_0089.
  (2R)-3-Sulfolactate => 3-Sulfopyruvate. (2R)-3-Sulfolactate + NAD+ <=> 3-Sulfopyruvate + NADH + H+ (R07136, EC 1.1.1.37). Catalysed by malate dehydrogenase: HY04AAS1_0605.
  Glycerone phosphate <=> D-Fructose 1,6-bisphosphate. D-Fructose 1,6-bisphosphate <=> Glycerone phosphate + D-Glyceraldehyde 3-phosphate (R01068, EC 4.1.2.13). Catalysed by fructose 1,6-bisphosphate aldolase/phosphatase: HY04AAS1_0607; fructose-bisphosphate aldolase / 6-deoxy-5-ketofructose 1-phosphate synthase: HY04AAS1_0176; fructose-bisphosphate aldolase / 2-amino-3,7-dideoxy-D-threo-hept-6-ulosonate synthase: HY04AAS1_1586.
  D-Fructose 1,6-bisphosphate => D-Fructose 6-phosphate. D-Fructose 1,6-bisphosphate + H2O <=> D-Fructose 6-phosphate + Orthophosphate (R00762, EC 3.1.3.11). Catalysed by fructose 1,6-bisphosphate aldolase/phosphatase: HY04AAS1_0607.
  L-Serine => 5,10-Methylenetetrahydromethanopterin. L-Serine + 5,6,7,8-Tetrahydromethanopterin <=> 5,10-Methylenetetrahydromethanopterin + Glycine + H2O (R09099, EC 2.1.2.1). Catalysed by glycine hydroxymethyltransferase: HY04AAS1_0499.
  2-Phospho-D-glycerate <=> 3-Phospho-D-glycerate (R01518, EC 5.4.2.11). Catalysed by 2,3-bisphosphoglycerate-dependent phosphoglycerate mutase: HY04AAS1_1523.
  Acetyl-CoA => Pyruvate. 2 Reduced ferredoxin + Acetyl-CoA + CO2 + 2 H+ <=> 2 Oxidized ferredoxin + Pyruvate + CoA (R01196, EC 1.2.7.1). Catalysed by pyruvate ferredoxin oxidoreductase alpha subunit: HY04AAS1_0042, HY04AAS1_1635; pyruvate ferredoxin oxidoreductase beta subunit: HY04AAS1_0041, HY04AAS1_1636; pyruvate ferredoxin oxidoreductase delta subunit: HY04AAS1_0039; pyruvate ferredoxin oxidoreductase gamma subunit: HY04AAS1_0040, HY04AAS1_1637.
  Pyruvate => Phosphoenolpyruvate. ATP + Pyruvate + H2O <=> AMP + Phosphoenolpyruvate + Orthophosphate (R00199, EC 2.7.9.2). Catalysed by pyruvate, water dikinase: HY04AAS1_1583.

The pathway described above: Methane metabolism - Hydrogenobaculum sp. Y04AAS1
KEGG pathway hya00680
Class: Metabolism > Energy metabolism

Methane is metabolized principally by methanotrophs and methanogens in the global carbon cycle. Methanotrophs consume methane as the only source of carbon, while methanogens produce methane as a metabolic byproduct. Methylotrophs, which are microorganisms that can obtain energy for growth by oxidizing one-carbon compounds, such as methanol and methane, are situated between methanotrophs and methanogens. Methanogens can obtain energy for growth by converting a limited number of substrates to methane under anaerobic conditions. Three types of methanogenic pathways are known: CO2 to methane, methanol to methane, and acetate to methane. Methanogens use 2-mercaptoethanesulfonate (CoM; coenzyme M) as the terminal methyl carrier in methanogenesis and have four enzymes for CoM biosynthesis. Coenzyme B-Coenzyme M heterodisulfide reductase (Hdr), requiring for the final reaction steps of methanogenic pathway, is divided into two types: cytoplasmic HdrABC in most methanogens and membrane-bound HdrED in Methanosarcina species. In methanotrophs and methyltrophs methane is oxidized to form formaldehyde, which is at the diverging point for further oxidation to CO2 for energy source and assimilation for biosynthesis. There are three pathways that convert formaldehyde to C2 or C3 compounds: serine pathway, ribulose monophosphate pathway, and xylulose monophosphate pathway. The first two pathways are found in prokaryotes and the third is found in yeast. As a special case of methylotrophs, various amines can be used as carbon sources in trimethylamine metabolism.
